# RNA processing > pre-mRNA splicing > U2-type-intron-specific major spliceosome > U4/U6 small nuclear ribonucleoprotein particle (snRNP) > protein factor (PRPF4)

Organism: Oryza sativa ssp. japonica
Source: MapMan bin assignment (PLAZA 5.0)

Genes assigned to this bin (2):
- LOC4332861 (U4/U6 small nuclear ribonucleoprotein PRP4-like protein)
- LOC107275966 (U4/U6 small nuclear ribonucleoprotein PRP4-like protein)

Identifier: 16.2.1.3.2
Parent bin: RNA processing > pre-mRNA splicing > U2-type-intron-specific major spliceosome > U4/U6 small nuclear ribonucleoprotein particle (snRNP)
